IMP biosynthesis via de novo pathway in Trichoderma asperellum CBS 433.97

Class: Purine metabolism. Proteins placed by automatic annotation (unreviewed entries).

Sub-pathway: 5-amino-1-(5-phospho-D-ribosyl)imidazole from N(2)-formyl-N(1)-(5-phospho-D-ribosyl)glycinamide
Step 1 of 2: phosphoribosylformylglycinamidine synthase (EC 6.3.5.3). Genes: M441DRAFT_175577 (A0A2T3YX30)
  N(2)-formyl-N(1)-(5-phospho-beta-D-ribosyl)glycinamide + L-glutamine + ATP + H2O = 2-formamido-N(1)-(5-O-phospho-beta-D-ribosyl)acetamidine + L-glutamate + ADP + phosphate + H(+) [RHEA:17129]
Step 2 of 2: phosphoribosylformylglycinamidine cyclo-ligase (EC 6.3.3.1); phosphoribosylamine--glycine ligase (EC 6.3.4.13). Genes: M441DRAFT_72779 (A0A2T3YVZ7)
  2-formamido-N(1)-(5-O-phospho-beta-D-ribosyl)acetamidine + ATP = 5-amino-1-(5-phospho-beta-D-ribosyl)imidazole + ADP + phosphate + H(+) [RHEA:23032]
  5-phospho-beta-D-ribosylamine + glycine + ATP = N(1)-(5-phospho-beta-D-ribosyl)glycinamide + ADP + phosphate + H(+) [RHEA:17453]

Sub-pathway: 5-amino-1-(5-phospho-D-ribosyl)imidazole-4-carboxylate from 5-amino-1-(5-phospho-D-ribosyl)imidazole (carboxylase route)
Step 1 of 1: phosphoribosylaminoimidazole carboxylase (EC 4.1.1.21). Genes: M441DRAFT_203462 (A0A2T3YUL2)
  5-amino-1-(5-phospho-D-ribosyl)imidazole-4-carboxylate + H(+) = 5-amino-1-(5-phospho-beta-D-ribosyl)imidazole + CO2 [RHEA:10792]

Sub-pathway: 5-amino-1-(5-phospho-D-ribosyl)imidazole-4-carboxamide from 5-amino-1-(5-phospho-D-ribosyl)imidazole-4-carboxylate
Step 2 of 2: adenylosuccinate lyase (EC 4.3.2.2). Genes: M441DRAFT_61205 (A0A2T3YXC4)
  (2S)-2-[5-amino-1-(5-phospho-beta-D-ribosyl)imidazole-4-carboxamido]succinate = 5-amino-1-(5-phospho-beta-D-ribosyl)imidazole-4-carboxamide + fumarate [RHEA:23920]
  N(6)-(1,2-dicarboxyethyl)-AMP = fumarate + AMP [RHEA:16853]

Sub-pathway: IMP from 5-formamido-1-(5-phospho-D-ribosyl)imidazole-4-carboxamide
Step 1 of 1: IMP cyclohydrolase (EC 3.5.4.10); phosphoribosylaminoimidazolecarboxamide formyltransferase (EC 2.1.2.3). Genes: M441DRAFT_144030 (A0A2T3Z497)
  IMP + H2O = 5-formamido-1-(5-phospho-D-ribosyl)imidazole-4-carboxamide [RHEA:18445]
  (6R)-10-formyltetrahydrofolate + 5-amino-1-(5-phospho-beta-D-ribosyl)imidazole-4-carboxamide = 5-formamido-1-(5-phospho-D-ribosyl)imidazole-4-carboxamide + (6S)-5,6,7,8-tetrahydrofolate [RHEA:22192]

Sub-pathway: N(1)-(5-phospho-D-ribosyl)glycinamide from 5-phospho-alpha-D-ribose 1-diphosphate
Step 1 of 2: amidophosphoribosyltransferase (EC 2.4.2.14). Genes: M441DRAFT_53073 (A0A2T3ZNG1)
  5-phospho-beta-D-ribosylamine + L-glutamate + diphosphate = 5-phospho-alpha-D-ribose 1-diphosphate + L-glutamine + H2O [RHEA:14905]

Not placed at a step:
Other members. Genes: M441DRAFT_71675 (A0A2T3Z097), M441DRAFT_56075 (A0A2T3ZE29)
